L-serine biosynthesis in Segatella maculosa OT 289

Class: Amino-acid biosynthesis. Proteins placed by automatic annotation (unreviewed entries).

Sub-pathway: L-serine from 3-phospho-D-glycerate
Step 2 of 3: phosphoserine transaminase (EC 2.6.1.52). Genes: serC (HMPREF9944_01241, H1HM47)
  O-phospho-L-serine + 2-oxoglutarate = 3-phosphooxypyruvate + L-glutamate [RHEA:14329]
  4-(phosphooxy)-L-threonine + 2-oxoglutarate = (R)-3-hydroxy-2-oxo-4-phosphooxybutanoate + L-glutamate [RHEA:16573]
Step 3 of 3: phosphoserine phosphatase (EC 3.1.3.3). Genes: HMPREF9944_01301 (H1HMG4)
  O-phospho-L-serine + H2O = L-serine + phosphate [RHEA:21208]
  O-phospho-D-serine + H2O = D-serine + phosphate [RHEA:24873]
